Pathway: Butanoate metabolism - Alcaligenes aquatilis
KEGG pathway aaqu00650
Organism: Alcaligenes aquatilis (Prokaryotes > Bacteria > Betaproteobacteria > Alcaligenes)
Derived from the reference map by orthology, which does not show that the pathway is active here.
Only part of this genome's gene assignments is listed here.
Class: Metabolism > Carbohydrate metabolism

## GABA (gamma-Aminobutyrate) shunt (module M00027, partly present)
(1) L-Glutamate => 4-Aminobutanoate. L-Glutamate <=> 4-Aminobutanoate + CO2 (R00261, EC 4.1.1.15). Catalysed by glutamate decarboxylase: D3M96_12135.
(2) 4-Aminobutanoate <=> Succinate semialdehyde. Reaction R01648 or R10178.
(3) Succinate semialdehyde => Succinate. Succinate semialdehyde + NAD+ + H2O <=> Succinate + NADH + H+ (R00713, EC 1.2.1.16). Catalysed by succinate-semialdehyde dehydrogenase / glutarate-semialdehyde dehydrogenase: D3M96_14725, D3M96_17650, D3M96_19390. Alternatively: Succinate semialdehyde + NADP+ + H2O <=> Succinate + NADPH + H+ (R00714, EC 1.2.1.16, 1.2.1.79). Catalysed by succinate-semialdehyde dehydrogenase / glutarate-semialdehyde dehydrogenase: D3M96_14725, D3M96_17650, D3M96_19390.

## Ketone body biosynthesis, acetyl-CoA => acetoacetate/3-hydroxybutyrate/acetone (module M00088, partly present)
(1) Acetyl-CoA <=> Acetoacetyl-CoA. 2 Acetyl-CoA <=> CoA + Acetoacetyl-CoA (R00238, EC 2.3.1.9). Catalysed by acetyl-CoA C-acetyltransferase: D3M96_00570, D3M96_11250, D3M96_11255, D3M96_14880, D3M96_19405.
(2) Acetoacetyl-CoA + Acetyl-CoA => (S)-3-Hydroxy-3-methylglutaryl-CoA. Reaction R01978.
(3) (S)-3-Hydroxy-3-methylglutaryl-CoA => Acetoacetate + Acetyl-CoA. (S)-3-Hydroxy-3-methylglutaryl-CoA <=> Acetyl-CoA + Acetoacetate (R01360, EC 4.1.3.4). Catalysed by hydroxymethylglutaryl-CoA lyase: D3M96_00995.
(4) Acetoacetate <=> (R)-3-Hydroxybutanoate. (R)-3-Hydroxybutanoate + NAD+ <=> Acetoacetate + NADH + H+ (R01361, EC 1.1.1.30). Catalysed by 3-hydroxybutyrate dehydrogenase: D3M96_14145.
(5) From the product of step 3: Acetoacetate => Acetone. Reaction R01366.

## Further reactions
* Acetoacetate <=> Acetoacetyl-CoA. Succinyl-CoA + Acetoacetate <=> Succinate + Acetoacetyl-CoA (R00410, EC 2.8.3.5). Catalysed by 3-oxoacid CoA-transferase subunit A: D3M96_13565; 3-oxoacid CoA-transferase subunit B: D3M96_13560.
* Propan-2-ol <=> Acetone. Propan-2-ol + NAD+ <=> Acetone + NADH + H+ (R10703, EC 1.1.1.-). Catalysed by alcohol dehydrogenase: D3M96_00190.
* Succinate <=> Fumarate. Quinone + Succinate <=> Hydroquinone + Fumarate (R02164, EC 1.3.5.1). Catalysed by succinate dehydrogenase flavoprotein subunit: D3M96_06465; succinate dehydrogenase iron-sulfur subunit: D3M96_06470; succinate dehydrogenase cytochrome b subunit: sdhC (D3M96_06455); succinate dehydrogenase membrane anchor subunit: sdhD (D3M96_06460).
* (R)-Malate <=> Pyruvate. (R)-Malate + NAD+ <=> Pyruvate + CO2 + NADH + H+ (R00215, EC 1.1.1.83). Catalysed by tartrate dehydrogenase/decarboxylase / D-malate dehydrogenase: D3M96_13320.
* Pyruvate => (S)-2-Acetolactate. (S)-2-Acetolactate + CO2 <=> 2 Pyruvate (R00226, EC 2.2.1.6). Catalysed by acetolactate synthase I/II/III large subunit: ilvB (D3M96_00510), D3M96_13195, ilvB (D3M96_14130); acetolactate synthase I/III small subunit: D3M96_14125.
* Butanal => Butanoyl-CoA. Butanal + CoA + NAD+ <=> Butanoyl-CoA + NADH + H+ (R01172, EC 1.2.1.10). Catalysed by acetaldehyde dehydrogenase (acetylating): D3M96_08290; acetaldehyde dehydrogenase: D3M96_14815.
* Crotonoyl-CoA <=> (S)-3-Hydroxybutanoyl-CoA. (S)-3-Hydroxybutanoyl-CoA <=> Crotonoyl-CoA + H2O (R03026, EC 4.2.1.150, 4.2.1.17). Catalysed by enoyl-CoA hydratase: D3M96_17810; short-chain-enoyl-CoA hydratase: D3M96_00130; 3-hydroxyacyl-CoA dehydrogenase / enoyl-CoA hydratase / 3-hydroxybutyryl-CoA epimerase: D3M96_19410.
* (S)-3-Hydroxybutanoyl-CoA <=> Acetoacetyl-CoA. (S)-3-Hydroxybutanoyl-CoA + NAD+ <=> Acetoacetyl-CoA + NADH + H+ (R01975, EC 1.1.1.35). Catalysed by 3-hydroxyacyl-CoA dehydrogenase / enoyl-CoA hydratase / 3-hydroxybutyryl-CoA epimerase: D3M96_19410; 3-hydroxyacyl-CoA dehydrogenase: D3M96_18330.
* (S)-3-Hydroxybutanoyl-CoA <=> Acetoacetyl-CoA. (S)-3-Hydroxybutanoyl-CoA + NADP+ <=> Acetoacetyl-CoA + NADPH + H+ (R01976, EC 1.1.1.157). Catalysed by 3-hydroxybutyryl-CoA dehydrogenase: D3M96_01370, D3M96_01650.
* (S)-3-Hydroxybutanoyl-CoA <=> (R)-3-Hydroxybutanoyl-CoA (R03276, EC 5.1.2.3). Catalysed by 3-hydroxyacyl-CoA dehydrogenase / enoyl-CoA hydratase / 3-hydroxybutyryl-CoA epimerase: D3M96_19410.
* (R)-3-Hydroxybutanoyl-CoA <=> Acetoacetyl-CoA. (R)-3-Hydroxybutanoyl-CoA + NADP+ <=> Acetoacetyl-CoA + NADPH + H+ (R01977, EC 1.1.1.36). Catalysed by acetoacetyl-CoA reductase: phbB (D3M96_06600), phbB (D3M96_14885).
* (R)-3-Hydroxybutanoyl-CoA <=> Poly-beta-hydroxybutyrate. n (R)-3-Hydroxybutanoyl-CoA <=> Poly-beta-hydroxybutyrate + n CoA (R04254, EC 2.3.1.304). Catalysed by poly[(R)-3-hydroxyalkanoate] polymerase subunit PhaC: phaC (D3M96_06595), D3M96_14915.
* Poly-beta-hydroxybutyrate <=> (R)-3-((R)-3-Hydroxybutanoyloxy)butanoate. Poly-beta-hydroxybutyrate + H2O <=> Poly[(R)-3-hydroxybutanoate]x + (R)-3-((R)-3-Hydroxybutanoyloxy)butanoate (R05118, EC 3.1.1.75). Catalysed by poly(3-hydroxybutyrate) depolymerase: phaZ (D3M96_13860).
* Maleic acid <=> Fumarate (R01087, EC 5.2.1.1). Catalysed by maleate isomerase: D3M96_17640.
* Succinyl-CoA <=> Succinate. Succinyl-CoA + Acetate <=> Acetyl-CoA + Succinate (R10343, EC 2.8.3.18). Catalysed by succinyl-CoA:acetate CoA-transferase: D3M96_15620.
